MapMan bin: Cellular respiration > tricarboxylic acid cycle > succinate dehydrogenase complex > assembly > assembly factor (SDHAF4)
Species: Sorghum bicolor
Database: MapMan bin assignment (PLAZA 5.0)
Identifier: 2.3.6.2.2
Parent bin: Cellular respiration > tricarboxylic acid cycle > succinate dehydrogenase complex > assembly

Genes assigned to this bin (2):
- LOC8071345 (succinate dehydrogenase assembly factor 4, mitochondrial)
- LOC8071346 (succinate dehydrogenase assembly factor 4, mitochondrial)
